Organism: Elaeis guineensis
Source: MapMan bin assignment (PLAZA 5.0)

Genes assigned to this bin (1):
- p5.00_sc00005_p0049

MapMan bin: Protein homeostasis > ubiquitin-proteasome system > ubiquitin-fold protein conjugation > Cullin-based ubiquitylation complexes > CUL4-DDB1 E3 ubiquitin ligase complexes > substrate adaptor activities > COP1-SPA substrate adaptor subcomplex > component COP1
Identifier: 19.2.2.8.3.4.4.1
Parent bin: Protein homeostasis > ubiquitin-proteasome system > ubiquitin-fold protein conjugation > Cullin-based ubiquitylation complexes > CUL4-DDB1 E3 ubiquitin ligase complexes > substrate adaptor activities > COP1-SPA substrate adaptor subcomplex
